# Carbohydrate metabolism > ribose metabolism > ribokinase

Organism: Cucumis sativus L.
Source: MapMan bin assignment (PLAZA 5.0)

Genes assigned to this bin (1):
- CsaV3_4G007980

Identifier: 3.8.1
Parent bin: Carbohydrate metabolism > ribose metabolism
